KDO(2)-lipid A biosynthesis in Marinobacter daqiaonensis

Class: Glycolipid biosynthesis. Proteins placed by automatic annotation (unreviewed entries).

Sub-pathway: KDO(2)-lipid A from CMP-3-deoxy-D-manno-octulosonate and lipid IV(A)
Step 3 of 4: Kdo2-lipid IVA acyltransferase (EC 2.3.1.241). Genes: lpxL (SAMN05216203_3495, A0A1I6K2Z4)
  an alpha-Kdo-(2->4)-alpha-Kdo-(2->6)-lipid IVA + a fatty acyl-[ACP] = an alpha-Kdo-(2->4)-alpha-Kdo-(2->6)-(acyl)-lipid IVA + holo-[ACP] [RHEA:69396]

Not placed at a step:
Other members. Genes: acpP (SAMN05216203_0843, A0A1I6H3P9)
